Pathway: Butanoate metabolism - Rhodococcus indonesiensis
KEGG pathway rio00650
Organism: Rhodococcus indonesiensis (Prokaryotes > Bacteria > Actinomycetota > Rhodococcus)
Genes are placed on KEGG's reference pathway by orthology. The organism may not use every step.
Only part of this genome's gene assignments is listed here.
Class: Metabolism > Carbohydrate metabolism

[Reactions]
  4-Aminobutanoate <=> Succinate semialdehyde. 4-Aminobutanoate + 2-Oxoglutarate <=> Succinate semialdehyde + L-Glutamate (R01648, EC 2.6.1.19). Catalysed by 4-aminobutyrate aminotransferase / (S)-3-amino-2-methylpropionate transaminase / 5-aminovalerate transaminase: gabT (ACM26Y_25090).
  Pyruvate => (S)-2-Acetolactate. (S)-2-Acetolactate + CO2 <=> 2 Pyruvate (R00226, EC 2.2.1.6). Catalysed by acetolactate synthase I/III small subunit: ilvN (ACM26Y_15505).
  Pyruvate => Acetyl-CoA. 2 Reduced ferredoxin + Acetyl-CoA + CO2 + 2 H+ <=> 2 Oxidized ferredoxin + Pyruvate + CoA (R01196, EC 1.2.7.1). Catalysed by pyruvate-ferredoxin/flavodoxin oxidoreductase: nifJ (ACM26Y_22560).
  Butanal => Butanoyl-CoA. Butanal + CoA + NAD+ <=> Butanoyl-CoA + NADH + H+ (R01172, EC 1.2.1.10). Catalysed by acetaldehyde dehydrogenase / alcohol dehydrogenase: adhE (ACM26Y_13240).
